ABC transporters - Campylobacter sp. RM16704
KEGG pathway camr02010
Organism: Campylobacter sp. RM16704 (Prokaryotes > Bacteria > Campylobacterota > Campylobacter)
The steps and any description are KEGG's general ones. This genome's genes are matched to them by orthology.
Class: Environmental Information Processing > Membrane transport

The ATP-binding cassette (ABC) transporters form one of the largest known protein families, and are widespread in bacteria, archaea, and eukaryotes. They couple ATP hydrolysis to active transport of a wide variety of substrates such as ions, sugars, lipids, sterols, peptides, proteins, and drugs. The structure of a prokaryotic ABC transporter usually consists of three components; typically two integral membrane proteins each having six transmembrane segments, two peripheral proteins that bind and hydrolyze ATP, and a periplasmic (or lipoprotein) substrate-binding protein. Many of the genes for the three components form operons as in fact observed in many bacterial and archaeal genomes. On the other hand, in a typical eukaryotic ABC transporter, the membrane spanning protein and the ATP-binding protein are fused, forming a multi-domain protein with the membrane-spanning domain (MSD) and the nucleotide-binding domain (NBD).

[Interactions and regulation (reference wiring, genes placed by orthology)]
* Orthophosphate is linked to the complex of pstB + pstA + pstC + pstS (relation type not given).
* Capsular polysaccharide is linked to the complex of kpsM + kpsT + kpsE (relation type not given).
* Alkanesulfonate is linked to the complex of CAQ16704_0896 [ssuB] + CAQ16704_0895 [ssuC] + CAQ16704_0897 [ssuA] (relation type not given).
* Fe3+ is linked to the complex of CAQ16704_1527 [afuC] + CAQ16704_1528 [afuB] + CAQ16704_1529 [afuA] (relation type not given).
* Molybdate is linked to the complex of modC + modB + modA (relation type not given).
* L-Arginine/L-Lysine/L-Histidine is linked to the complex of cjaC + CAQ16704_0635 [artQ] + CAQ16704_0634 [artR] (relation type not given).
* Lipopolysaccharide is linked to the complex of CAQ16704_0789 [lptB] + CAQ16704_1369 [lptG] + CAQ16704_0963 [lptF] (relation type not given).
* L-Valine/L-Leucine/L-Isoleucine is linked to the complex of livF + livG + livM + livH + livJ/livK (relation type not given).
* D-Methionine is linked to the complex of CAQ16704_0680 [metN] + CAQ16704_0679 [metI] + CAQ16704_0677 [metQ] (relation type not given).
* Phospholipid is linked to the complex of iamA + iamB + CAQ16704_1291 [mlaC] + CAQ16704_0119 [mlaD] (relation type not given).
* Zinc cation is linked to the complex of znuC + znuB + znuA (relation type not given).
* Nickel is linked to CAQ16704_1355 [cbiK] (relation type not given).

[Genes]
* CAQ16704_0897: nitrate/sulfonate/bicarbonate ABC transporter, periplasmic substrate-binding protein [K15553]
* CAQ16704_0895: nitrate/sulfonate/bicarbonate ABC transporter, permease protein [K15554]
* CAQ16704_0896: nitrate/sulfonate/bicarbonate ABC transporter, ATP-binding protein [K15555; EC 7.6.2.14]
* modA (CAQ16704_1293): molybdenum ABC transporter, periplasmic molybdate-binding protein [K02020]
* modB (CAQ16704_0476): molybdenum ABC transporter, permease protein [K02018]
* modC (CAQ16704_1295): molybdenum ABC transporter, ATP-binding protein [K02017; EC 7.3.2.5]
* CAQ16704_1529: putative ABC-type iron(III) transporter, periplasmic iron-binding protein [K02012]
* CAQ16704_1528: putative iron(III) ABC transporter, permease protein [K02011]
* CAQ16704_1527: ABC transporter, ATP-binding protein [K02010; EC 7.2.2.7]
* CAQ16704_1291: transporter, toluene tolerance family [K07323]
* CAQ16704_0119: ABC transporter, periplasmic substrate-binding protein, putative IamC [K02067]
* iamB (CAQ16704_0117): ABC transporter, permease protein [K02066]
* iamA (CAQ16704_0118): ABC transporter, ATP-binding protein [K02065]
* pstS (CAQ16704_0739): phosphate ABC transporter, periplasmic phosphate-binding protein [K02040]
* pstC (CAQ16704_0740): phosphate ABC transporter, permease protein [K02037]
* pstA (CAQ16704_0741): phosphate ABC transporter, permease protein [K02038]
* pstB (CAQ16704_0742): phosphate ABC transporter, ATP-binding protein [K02036; EC 7.3.2.1]
* cjaC (CAQ16704_0628): amino acid ABC transporter, permease/substrate-binding lipoprotein [K23059]
* CAQ16704_0635: amino acid ABC transporter, permease protein [K17077]
* CAQ16704_0634: amino acid ABC transporter, ATP-binding protein [K23060; EC 7.4.2.1]
* livJ (CAQ16704_1103): high-affinity branched-chain amino acid transporter, periplasmic Leu/Ile/Val-binding protein [K01999]
* livK (CAQ16704_1104): high-affinity branched-chain amino acid transporter, periplasmic Leu/Ile/Val-binding protein [K01999]
* livH (CAQ16704_1105): high-affinity branched-chain amino acid transporter, permease protein [K01997]
* livM (CAQ16704_1106): high-affinity branched-chain amino acid transporter, permease protein [K01998]
* livG (CAQ16704_1107): high-affinity branched-chain amino acid transporter, ATP-binding protein [K01995]
* livF (CAQ16704_1108): high-affinity branched-chain amino acid transporter, ATP-binding protein [K01996]
* CAQ16704_0677: lipoprotein, NlpA family [K02073]
* CAQ16704_0679: ABC transporter, permease protein [K02072]
* CAQ16704_0680: DL-methionine ABC transporter, ATP-binding protein [K02071]
* znuA (CAQ16704_0036): zinc ABC transporter, periplasmic solute binding protein [K09815]
* znuB (CAQ16704_0034): zinc ABC transporter, integral membrane protein [K09816]
* znuC (CAQ16704_0035): zinc ABC transporter, ATP-binding protein [K09817; EC 7.2.2.20]
* CAQ16704_1355: hypothetical protein (DUF4198 domain) [K10094]
* kpsE (CAQ16704_0303): capsular polysaccharide export system, inner membrane protein [K10107]
* kpsM (CAQ16704_0301): capsular polysaccharide export system, inner membrane protein [K09688]
* kpsT (CAQ16704_0302): capsular polysaccharide export system, ATP-binding protein [K09689; EC 7.6.2.12]
* CAQ16704_0963: YjgP/YjgQ family permease, putative LPT lipopolysaccharide transport system IM component LptF [K07091]
* CAQ16704_1369: YjgP/YjgQ family permease, putative LPT lipopolysaccharide transport system IM component LptG [K11720]
* CAQ16704_0789: putative LPT lipopolysaccharide transport system ATP-binding component LptB [K06861; EC 7.5.2.5]
* ftsX (CAQ16704_0649): cell division protein FtsX [K09811]
* ftsE (CAQ16704_0648): cell division ATP-binding protein FtsE [K09812]
* msbA (CAQ16704_0665): lipid A export ATP-binding/permease protein [K11085; EC 7.5.2.6]
* macB (CAQ16704_0906): macrolide export ATP-binding/permease protein MacB [K05685; EC 7.6.2.-]
* CAQ16704_1532: multidrug ABC transporter, membrane protein/ATP-binding protein [K06159]

[Compounds on the reference map, across all species]
Orthophosphate; L-Glutamate; D-Glucose; Heme; Manganese; Glycine; Zinc cation; L-Alanine; L-Lysine; L-Aspartate; Glutathione; Sulfate; L-Arginine; L-Glutamine; L-Serine; Copper; L-Ornithine; L-Phenylalanine; Urea; Nitrite; Sucrose; sn-Glycerol 3-phosphate; D-Fructose; Oligopeptide; Dipeptide; Choline; Glycerol; Biotin; D-Ribose; L-Leucine; Putrescine; L-Histidine; myo-Inositol; N-Acetyl-D-glucosamine; L-Proline; L-Amino acid; D-Mannose; Cobalt ion; D-Xylose; L-Valine; Cellobiose; L-Threonine; Maltose; Adenosine; Lactose; Nitrate; Taurine; Riboflavin; L-Arabinose; HCO3-; Nickel; Inosine; Uridine; Spermidine; Thiosulfate; Deoxyguanosine; D-Galacturonate; Lipopolysaccharide; Thiamine; Xylitol; Guanosine; Mannitol; L-Isoleucine; 5-Aminolevulinate; Pectate; Cytidine; Carnitine; L-Cystine; Raffinose; Erythritol; Deoxyuridine; Deoxyadenosine; Betaine; D-Sorbitol; D-Methionine; Phospholipid; Deoxycytidine; Choline sulfate; Cyclomaltodextrin; alpha,alpha-Trehalose; Orthophosphoric monoester; Hydroxyproline; Inositol 1-phosphate; 4-Trimethylammoniobutanoate; 4-Amino-5-hydroxymethyl-2-methylpyrimidine; Sodium cation; Cyanate; D-Allose; Phthalate; Xylobiose; Bacitracin; Chitobiose; Nopaline; D-Rhamnose; Xanthosine; Lipoprotein; Maltotriose; Maltodextrin; Oleandomycin; Isomaltotriose; Digalacturonate; 2-Aminoethylphosphonate; Galactose oligosaccharide; Methyl beta-D-galactoside; (E)-4-(Trimethylammonio)but-2-enoate; Octopine; Ciprofloxacin; Melibiose; Deoxyinosine; Vitamin B12; Fe(III)hydroxamate; Fe(III)dicitrate; Fe-enterobactin; Molybdate; Norfloxacin; Capsular polysaccharide; Lipo-oligosaccharide; Teichoic acid; Hemine; Sparfloxacin; Moxifloxacin; Polymyxin B; Colistin sulfate; Fe2+; Fe3+; Alkanesulfonate; Coelichelin; AI-2; Mannopine; Nickel(2+); N-Formyl-4-amino-5-aminomethyl-2-methylpyrimidine; alpha-1,5-L-Arabinobiose; alpha-1,5-L-Arabinotriose; alpha-1,5-L-Arabinotetraose; Aldotetraouronic acid; Tungstate; D-Galactofuranose; S-Methyl-L-cysteine; Maltotetraose
